Alternate Carbon Metabolism in Comamonas terrae NBRC 106524
Subsystem of EMBL GEMs Comamonas terrae NBRC 106524, a genome-scale metabolic model of Comamonas terrae NBRC 106524. It holds 75 reactions and 80 genes.
The model file names no subsystems; reactions are grouped by the subsystem or pathway that their identifiers have in BiGG, VMH, KEGG or MetaCyc, so a group may be only a fragment of its pathway.

reaction | equation | compartment | EC | gene rule | PMID
2-dehydro-D-gluconate reductase (NADH) | H+ + NADH + 2-Dehydro-D-gluconate => D-Gluconate + NAD+ | cytosol | - | Cte04_RS10105 or Cte04_RS18715 | -
5-dehydro-D-gluconate reductase | 5-Dehydro-D-gluconate + H+ + NADPH <=> D-Gluconate + NADP+ | cytosol | 1.1.1.69 | Cte04_RS15060 | -
Gluconokinase | ATP + D-Gluconate => 6-Phospho-D-gluconate + ADP + H+ | cytosol | 2.7.1.12 | WP_066483782.1 | -
2-dehydro-D-gluconate reductase (NADPH) | H+ + NADPH + 2-Dehydro-D-gluconate => D-Gluconate + NADP+ | cytosol | 1.1.1.215 | Cte04_RS10105 or Cte04_RS18715 | -
2hh24dd hydratase | H2O + 2-Hydroxyhepta-2-4-dienedioate => 2,4-Dihydroxyhept-2-enedioate | cytosol | - | hpaH | -
2,4-dihydroxyhept-2-ene-1,7-dioic acid aldolase | 2,4-Dihydroxyhept-2-enedioate => Pyruvate + Succinic semialdehyde | cytosol | 4.1.2.52 | Cte04_RS07465 or (Cte04_RS07465 and hpaI) | -
Methylisocitrate lyase | Methylisocitrate <=> Pyruvate + Succinate | cytosol | 4.1.3.30 | Cte04_RS00115 | -
Propanoyl-CoA: succinate CoA-transferase | Propanoyl-CoA + Succinate => Propionate (n-C3:0) + Succinyl-CoA | cytosol | 2.8.3.1 | scpC | -
Acetate-CoA ligase (ADP-forming) | ATP + CoA + Propionate (n-C3:0) => ADP + Phosphate + Propanoyl-CoA | cytosol | 6.2.1.13 | Cte04_RS13245 | -
2-methylcitrate synthase | H2O + Oxaloacetate + Propanoyl-CoA => 2-Methylcitrate + CoA + H+ | cytosol | 2.3.3.5 | prpC | -
2-methylcitrate dehydratase | 2-Methylcitrate => Cis-2-Methylaconitate + H2O | cytosol | 4.2.1.79 | - | -
2-methylisocitrate dehydratase | Cis-2-Methylaconitate + H2O <=> Methylisocitrate | cytosol | 4.2.1.99 | acnD or acnB or Cte04_RS17470 | -
Methylmalonyl-CoA mutase | Succinyl-CoA => (S)-Methylmalonyl-CoA | cytosol | - | scpA | -
Methylmalonyl-CoA decarboxylase | H+ + (S)-Methylmalonyl-CoA => CO2 + Propanoyl-CoA | cytosol | 4.1.1.9 | - | -
Methylmalonyl-CoA epimerase | (R)-Methylmalonyl-CoA <=> (S)-Methylmalonyl-CoA | cytosol | 5.1.99.1 | Cte04_RS17625 or Cte04_RS20895 | -
Methylmalonyl-CoA mutase | Succinyl-CoA => (R)-Methylmalonyl-CoA | cytosol | 5.4.99.2 | WP_066477284.1 or scpA | -
3-(3-hydroxy-phenyl)propionate hydroxylase | 3-(3-hydroxy-phenyl)propionate + H+ + NADH + O2 => 3-(2,3-Dihydroxyphenyl)propanoate + H2O + NAD+ | cytosol | 1.14.13.127 | Cte04_RS08705 | -
2,3-dihydroxypheylpropionate 1,2-dioxygenase | 3-(2,3-Dihydroxyphenyl)propanoate + O2 => H+ + 2-Hydroxy-6-oxonona-2,4-diene-1,9-dioate | cytosol | 1.13.11.16 | - | -
2-hydroxy-6-ketonona-2,4-dienedioic acid hydrolase | H2O + 2-Hydroxy-6-oxonona-2,4-diene-1,9-dioate => H+ + 2-Oxopent-4-enoate + Succinate | cytosol | 3.7.1.14 | WP_083526466.1 | -
2-oxopent-4-enoate hydratase | H2O + 2-Oxopent-4-enoate => 4-Hydroxy-2-oxopentanoate | cytosol | 4.2.1.80 | hpaH or Cte04_RS07635 | -
Arabinose-5-phosphate isomerase | D-Ribulose 5-phosphate <=> D-Arabinose 5-phosphate | cytosol | 5.3.1.13 | Cte04_RS06980 | -
N-acetylmuramate 6-phosphate hydrolase | N-acetylmuramate 6-phosphate + H2O => N-Acetyl-D-glucosamine 6-phosphate + D-Lactate | cytosol | 4.2.1.126 | - | -
Alcohol dehydrogenase (methanol) | Methanol + NAD+ <=> Formaldehyde + H+ + NADH | cytosol | 1.1.1.244 | gbd | -
Alcohol dehydrogenase (glycerol) | D-Glyceraldehyde + H+ + NADH <=> Glycerol + NAD+ | cytosol | 1.1.1.72 | gbd or Cte04_RS17280 | -
Glycerol kinase | ATP + Glycerol => ADP + Glycerol 3-phosphate + H+ | cytosol | 2.7.1.30 | glpK | -
Glycerol-3-phosphate dehydrogenase (NADP) | Glycerol 3-phosphate + NADP+ <=> Dihydroxyacetone phosphate + H+ + NADPH | cytosol | 1.1.1.94 | Cte04_RS12385 | -
Alkaline phosphatase | Dihydroxyacetone phosphate + H2O => Dihydroxyacetone + Phosphate | cytosol | 3.1.3.2 | Cte04_RS05980 | -
Alcohol dehydrogenase (butanol) | NAD+ + Butanol <=> Butanal + H+ + NADH | cytosol | 1.1.1, 1.1.1.- | gbd | -
Aldehyde dehydrogenase (butanal, NAD) | Butanal + H2O + NAD+ => Butyrate (n-C4:0) + 2 H+ + NADH | cytosol | - | Cte04_RS16965 | -
Aldehyde dehydrogenase (acetaldehyde, NAD) | Acetaldehyde + H2O + NAD+ => Acetate + 2 H+ + NADH | cytosol | 1.2.1.5 | amaB or Cte04_RS08445 or Cte04_RS16965 | -
Allantoate amidohydrolase | Allantoate + 2 H+ + 2 H2O => CO2 + 2 Ammonium + (-)-Ureidoglycolate | cytosol | 3.5.3.9 | Cte04_RS13155 or uraD | -
Altronate hydrolase | D-Altronate => 2-Dehydro-3-deoxy-D-gluconate + H2O | cytosol | 4.2.1.7 | Cte04_RS10500 | -
2-dehydro-3-deoxygluconokinase | 2-Dehydro-3-deoxy-D-gluconate + ATP => 2-Dehydro-3-deoxy-D-gluconate 6-phosphate + ADP + H+ | cytosol | 2.7.1.45 | - | -
L-fucose isomerase | D Arabinose <=> D-Ribulose | cytosol | 5.3.1.3 | WP_066476433.1 | -
3,5-cyclic-nucleotide phosphodiesterase | H2O + Cyclic diguanosine monophosphate => H+ + 5-Phosphoguanylyl(3->5)guanosine | cytosol | - | WP_066470511.1 or ntrC or Cte04_RS03765 or Cte04_RS05065 or Cte04_RS06120 or Cte04_RS09285 or Cte04_RS13550 or Cte04_RS13680 or Cte04_RS21515 or Cte04_RS13545 | -
D(-)-tartrate dehydratase | D-tartrate => H2O + Oxaloacetate | cytosol | 4.2.1.81 | Cte04_RS12510 | -
Beta-fructofuranosidase | H2O + Sucrose 6-phosphate => D-Fructose + D-Glucose 6-phosphate | cytosol | 3.2.1.26 | - | -
Hexokinase (D-fructose:ATP) | ATP + D-Fructose => ADP + D-Fructose 6-phosphate + H+ | cytosol | 2.7.1.4 | - | -
Phosphoglucomutase | D-Glucose 1-phosphate <=> D-Glucose 6-phosphate | cytosol | 5.4.2.5 | Cte04_RS15140 | -
Formyl-CoA Transferase | Formyl-CoA + Oxalate <=> Formate + Oxalyl-CoA | cytosol | 2.8.3.16 | Cte04_RS10255 or Cte04_RS11135 | -
Glycerol-2-phosphate phosphatase | Glycerol 2-phosphate + H2O => Glycerol + Phosphate | cytosol | 3.1.3.19 | Cte04_RS10595 | -
Galactarate dehydratase | D-Galactarate => 5-Dehydro-4-deoxy-D-glucarate + H2O | cytosol | 4.2.1.42 | garD | -
5-dehydro-4-deoxyglucarate aldolase | 5-Dehydro-4-deoxy-D-glucarate => 2-Hydroxy-3-oxopropanoate + Pyruvate | cytosol | 4.1.2.20 | Cte04_RS08520 | -
Hydroxypyruvate isomerase | Hydroxypyruvate <=> 2-Hydroxy-3-oxopropanoate | cytosol | 5.3.1.22 | hyi | -
Tartronate semialdehyde reductase | 2-Hydroxy-3-oxopropanoate + H+ + NADH <=> (R)-Glycerate + NAD+ | cytosol | 1.1.1.60 | Cte04_RS09120 or glxR | -
L-galactonate oxidoreductase | L-Galactonate + NAD+ => H+ + NADH + D-Tagaturonate | cytosol | 1.1.1. | WP_083526693.1 | -
Tagaturonate reductase | D-Altronate + NAD+ <=> H+ + NADH + D-Tagaturonate | cytosol | 1.1.1.58 | - | -
Glucarate dehydratase | D-Glucarate => 5-Dehydro-4-deoxy-D-glucarate + H2O | cytosol | 4.2.1.40 | Cte04_RS08450 or Cte04_RS08505 | -
Hydroxypyruvate reductase (NADH) | H+ + Hydroxypyruvate + NADH => (R)-Glycerate + NAD+ | cytosol | 1.1.1.81 | Cte04_RS00550 or Cte04_RS01650 or Cte04_RS09090 or Cte04_RS10105 or Cte04_RS10520 or Cte04_RS15090 or Cte04_RS18715 | -
Hydroxypyruvate reductase (NADPH) | H+ + Hydroxypyruvate + NADPH => (R)-Glycerate + NADP+ | cytosol | 1.1.1.81 | Cte04_RS10105 or Cte04_RS15090 or Cte04_RS18715 | -
Lactaldehyde dehydrogenase | H2O + L-Lactaldehyde + NAD+ => 2 H+ + L-Lactate + NADH | cytosol | 1.2.1.22 | Cte04_RS16965 or Cte04_RS17280 | -
Lacaldehyde reductase (S-propane-1,2-diol forming) | H+ + L-Lactaldehyde + NADH <=> (S)-Propane-1,2-diol + NAD+ | cytosol | 1.1.1.77 | - | -
Malate decarboxylating oxidoreductase (decarboxylating) | D-Malate + NAD+ => CO2 + NADH + Pyruvate | cytosol | 1.1.1.83 | Cte04_RS10415 or Cte04_RS11580 | -
Maltodextrin phosphorylase (maltoheptaose) | Maltoheptaose + Phosphate <=> D-Glucose 1-phosphate + Maltohexaose | cytosol | 2.4.1.1 | - | -
Maltodextrin phosphorylase (maltopentaose) | Maltopentaose + Phosphate <=> D-Glucose 1-phosphate + Maltotetraose | cytosol | 2.4.1.1 | - | -
Maltodextrin phosphorylase (maltohexaose) | Maltohexaose + Phosphate <=> D-Glucose 1-phosphate + Maltopentaose | cytosol | 2.4.1.1 | - | -
Maltodextrin glucosidase (maltotetraose) | H2O + Maltotetraose => D-Glucose + Maltotriose | cytosol | - | - | -
Maltodextrin glucosidase (maltotriose) | H2O + Maltotriose => D-Glucose + Maltose | cytosol | 3.2.1.20 | - | -
Ring 1,2-phenylacetyl-CoA epoxidase (NADPH) | H+ + NADPH + O2 + Phenylacetyl-CoA => H2O + NADP+ + Ring 1,2-epoxyphenylacetyl-CoA | cytosol | - | - | -
Ring 1,2-epoxyphenylacetyl-CoA isomerase (oxepin-CoA forming) | Ring 1,2-epoxyphenylacetyl-CoA <=> 2-oxepin-2(3H)-ylideneacetyl-CoA | cytosol | - | Cte04_RS15460 | -
Oxepin-CoA hydrolase/ 3-oxo-5,6-dehydrosuberyl-CoA semialdehyde dehydrogenase (NADP+) | 2-oxepin-2(3H)-ylideneacetyl-CoA + 2 H2O + NADP+ => 3-oxo-5,6-dehydrosuberyl-CoA + 2 H+ + NADPH | cytosol | - | Cte04_RS07350 | -
3-oxo-5,6-dehydrosuberyl-CoA thiolase | 3-oxo-5,6-dehydrosuberyl-CoA + CoA => 2,3-dehydroadipyl-CoA + Acetyl-CoA | cytosol | 2.3.1.223 | pcaF and Cte04_RS15460 | -
2,3-dehydroadipyl-CoA hydratase | 2,3-dehydroadipyl-CoA + H2O <=> (3S)-3-Hydroxyadipyl-CoA | cytosol | 4.2.1.17 | Cte04_RS07290 or boxC | -
3-hydroxyadipyl-CoA dehydrogenase (NAD+) | (3S)-3-Hydroxyadipyl-CoA + NAD+ <=> H+ + NADH + 3-Oxoadipyl-CoA | cytosol | 1.1.1.35 | - | -
Phosphoglycolate phosphatase | 2-Phosphoglycolate + H2O => Glycolate + Phosphate | cytosol | 3.1.3.18 | WP_066472727.1 or Cte04_RS08830 or Cte04_RS15140 | -
Glycolate oxidase | Glycolate + Ubiquinone-8 => Glyoxylate + Ubiquinol-8 | cytosol | - | (glcE and Cte04_RS09265) or (glcE and glcF and Cte04_RS09265) | -
Glycolate oxidase | Glycolate + Menaquinone 8 => Glyoxylate + Menaquinol 8 | cytosol | - | (glcE and Cte04_RS09265) or (glcE and glcF and Cte04_RS09265) | -
Glycolate oxidase | 2-Demethylmenaquinone 8 + Glycolate => 2-Demethylmenaquinol 8 + Glyoxylate | cytosol | - | (glcE and Cte04_RS09265) or (glcE and glcF and Cte04_RS09265) | -
Phosphomannomutase | D-Mannose 1-phosphate <=> D-Mannose 6-phosphate | cytosol | 5.4.2.8 | Cte04_RS13240 | -
Ribokinase | ATP + D-Ribose => ADP + H+ + Alpha-D-Ribose 5-phosphate | cytosol | 2.7.1.15 | Cte04_RS08635 | -
Taurine dioxygenase | 2-Oxoglutarate + O2 + Taurine => Aminoacetaldehyde + CO2 + H+ + Sulfite + Succinate | cytosol | 1.14.11.17 | Cte04_RS02175 | -
UDPglucose 4-epimerase | UDPglucose <=> UDPgalactose | cytosol | 5.1.3.2 | Cte04_RS09980 or galE | -
L-xylulokinase | ATP + L-Xylulose => ADP + H+ + L-Xylulose 5-phosphate | cytosol | 2.7.1.53 | - | -
L-xylulose 5-phosphate 3-epimerase | L-Xylulose 5-phosphate => L-Ribulose 5-phosphate | cytosol | 5.1.3.22 | - | -
L-ribulose-phosphate 4-epimerase | L-Ribulose 5-phosphate <=> D-Xylulose 5-phosphate | cytosol | 5.1.3.4 | Cte04_RS19385 | -